Organism: Pukyongia salina. Proteins placed by automatic annotation (unreviewed entries).

Sub-pathway: AMP from IMP
Step 1 of 2: adenylosuccinate synthase (EC 6.3.4.4). Genes: purA (C5O00_00800, A0A2S0HSX9)
  IMP + L-aspartate + GTP = N(6)-(1,2-dicarboxyethyl)-AMP + GDP + phosphate + 2 H(+) [RHEA:15753]
Step 2 of 2: adenylosuccinate lyase (EC 4.3.2.2). Genes: C5O00_14150 (A0A2S0HZY5)
  (2S)-2-[5-amino-1-(5-phospho-beta-D-ribosyl)imidazole-4-carboxamido]succinate = 5-amino-1-(5-phospho-beta-D-ribosyl)imidazole-4-carboxamide + fumarate [RHEA:23920]
  N(6)-(1,2-dicarboxyethyl)-AMP = fumarate + AMP [RHEA:16853]

Pathway: AMP biosynthesis via de novo pathway (purine metabolism) in Pukyongia salina.
